L-valine degradation in Erythrobacter neustonensis

Class: Amino-acid degradation. Proteins placed by automatic annotation (unreviewed entries).

Member: 3-hydroxyisobutyrate dehydrogenase (EC 1.1.1.31). Genes: A9D12_02890 (A0A192D283)
  3-hydroxy-2-methylpropanoate + NAD(+) = 2-methyl-3-oxopropanoate + NADH + H(+) [RHEA:17681]
